FMN biosynthesis in Roseovarius pacificus

Class: Cofactor biosynthesis. Proteins placed by automatic annotation (unreviewed entries).

Sub-pathway: FMN from riboflavin (ATP route)
Step 1 of 1: riboflavin kinase (EC 2.7.1.26); FAD synthase (EC 2.7.7.2). Genes: SAMN05444398_11215 (A0A1M7H7E8)
  riboflavin + ATP = FMN + ADP + H(+) [RHEA:14357]
  FMN + ATP + H(+) = FAD + diphosphate [RHEA:17237]
